# Carbon fixation pathways in prokaryotes - Caldimicrobium thiodismutans
KEGG pathway cthi00720
Organism: Caldimicrobium thiodismutans (Prokaryotes > Bacteria > Thermodesulfobacteriota > Caldimicrobium)
Derived from the reference map by orthology, which does not show that the pathway is active here.
Class: Metabolism > Energy metabolism

Reductive citrate cycle (Arnon-Buchanan cycle) (module M00173, partly present):
(1) Acetyl-CoA => Pyruvate. 2 Reduced ferredoxin + Acetyl-CoA + CO2 + 2 H+ <=> 2 Oxidized ferredoxin + Pyruvate + CoA (R01196, EC 1.2.7.1, 1.2.7.11). Catalysed by pyruvate ferredoxin oxidoreductase alpha subunit: THC_0010; pyruvate ferredoxin oxidoreductase beta subunit: THC_0011; pyruvate ferredoxin oxidoreductase delta subunit: THC_0009; pyruvate ferredoxin oxidoreductase gamma subunit: THC_0008; 2-oxoglutarate/2-oxoacid ferredoxin oxidoreductase subunit alpha: THC_1440, THC_1739; 2-oxoglutarate/2-oxoacid ferredoxin oxidoreductase subunit beta: THC_1439, THC_1740.
(2) Pyruvate => Phosphoenolpyruvate. ATP + Pyruvate + H2O <=> AMP + Phosphoenolpyruvate + Orthophosphate (R00199, EC 2.7.9.2). Catalysed by pyruvate, water dikinase: THC_1289. Alternatively: ATP + Pyruvate + Orthophosphate <=> AMP + Phosphoenolpyruvate + Diphosphate (R00206, EC 2.7.9.1). Catalysed by pyruvate, orthophosphate dikinase: THC_0543.
(3) Phosphoenolpyruvate => Oxaloacetate. Orthophosphate + Oxaloacetate <=> H2O + Phosphoenolpyruvate + CO2 (R00345, EC 4.1.1.31). Catalysed by phosphoenolpyruvate carboxylase: THC_1461.
Alternative to steps 2-3: Pyruvate => Oxaloacetate. ATP + Pyruvate + HCO3- <=> ADP + Orthophosphate + Oxaloacetate (R00344, EC 6.4.1.1). Catalysed by pyruvate carboxylase: THC_0246; pyruvate carboxylase subunit A: THC_1801.
(4) Oxaloacetate => (S)-Malate. (S)-Malate + NAD+ <=> Oxaloacetate + NADH + H+ (R00342, EC 1.1.1.37). Catalysed by malate dehydrogenase: THC_0946.
(5) (S)-Malate <=> Fumarate. (S)-Malate <=> Fumarate + H2O (R01082, EC 4.2.1.2). Catalysed by fumarate hydratase subunit alpha: THC_1169; fumarate hydratase subunit beta: THC_1668.
(6) Fumarate <=> Succinate. Reaction R02164 or R00402. No gene is listed for this step.
(7) Succinate => Succinyl-CoA. Reaction R00405. No gene is listed for this step.
(8) Succinyl-CoA => 2-Oxoglutarate. 2 Reduced ferredoxin + Succinyl-CoA + CO2 + 2 H+ <=> 2 Oxidized ferredoxin + 2-Oxoglutarate + CoA (R01197, EC 1.2.7.11, 1.2.7.3). Catalysed by 2-oxoglutarate/2-oxoacid ferredoxin oxidoreductase subunit alpha: THC_1440, THC_1739; 2-oxoglutarate/2-oxoacid ferredoxin oxidoreductase subunit beta: THC_1439, THC_1740; 2-oxoglutarate ferredoxin oxidoreductase subunit delta: THC_1738; 2-oxoglutarate ferredoxin oxidoreductase subunit gamma: THC_1741.
(9) 2-Oxoglutarate => Isocitrate. Isocitrate + NADP+ <=> 2-Oxoglutarate + CO2 + NADPH + H+ (R00267, EC 1.1.1.42). Catalysed by isocitrate dehydrogenase: THC_1543.
(10) Isocitrate => cis-Aconitate. Isocitrate <=> cis-Aconitate + H2O (R01900, EC 4.2.1.3). Catalysed by aconitate hydratase: THC_0020.
(11) cis-Aconitate => Citrate. Citrate <=> cis-Aconitate + H2O (R01325, EC 4.2.1.3). Catalysed by aconitate hydratase: THC_0020.
(12) Citrate => (3S)-Citryl-CoA. Reaction R01322. No gene is listed for this step.
(13) (3S)-Citryl-CoA => Oxaloacetate + Acetyl-CoA. Reaction R00354. No gene is listed for this step.

Reductive acetyl-CoA pathway (Wood-Ljungdahl pathway) (module M00377, partly present):
(1) CO2 => CO. CO + H2O + 2 Oxidized ferredoxin <=> CO2 + 2 Reduced ferredoxin + 2 H+ (R07157, EC 1.2.7.4). Catalysed by anaerobic carbon-monoxide dehydrogenase catalytic subunit: THC_1754.
(2) From the substrate of step 1: CO2 => Formate. Reaction R00134 or R12754. No gene is listed for this step.
(3) Formate + Tetrahydrofolate => 10-Formyltetrahydrofolate. Tetrahydrofolate + Formate + ATP <=> ADP + Orthophosphate + 10-Formyltetrahydrofolate (R00943, EC 6.3.4.3). Catalysed by formate--tetrahydrofolate ligase: THC_1752.
(4) 10-Formyltetrahydrofolate => 5,10-Methenyltetrahydrofolate. 5,10-Methenyltetrahydrofolate + H2O <=> 10-Formyltetrahydrofolate + H+ (R01655, EC 3.5.4.9). Catalysed by methylenetetrahydrofolate dehydrogenase (NADP+) / methenyltetrahydrofolate cyclohydrolase: THC_1753.
(5) 5,10-Methenyltetrahydrofolate => 5,10-Methylenetetrahydrofolate. 5,10-Methylenetetrahydrofolate + NADP+ <=> 5,10-Methenyltetrahydrofolate + NADPH (R01220, EC 1.5.1.5). Catalysed by methylenetetrahydrofolate dehydrogenase (NADP+) / methenyltetrahydrofolate cyclohydrolase: THC_1753.
(6) 5,10-Methylenetetrahydrofolate => 5-Methyltetrahydrofolate. 5-Methyltetrahydrofolate + NAD+ <=> 5,10-Methylenetetrahydrofolate + NADH + H+ (R07168, EC 1.5.1.54). Catalysed by methylenetetrahydrofolate reductase (NADH): THC_1344, THC_1761.
(7) CO + 5-Methyltetrahydrofolate => Tetrahydrofolate + Acetyl-CoA. 5-Methyltetrahydrofolate + Co(I) corrinoid protein + H+ <=> Methyl-Co(III) corrinoid protein + Tetrahydrofolate (R02289, EC 2.1.1.258). Catalysed by 5-methyltetrahydrofolate corrinoid/iron sulfur protein methyltransferase: THC_1765. Then: Acetyl-CoA + Co(I) corrinoid protein + H+ <=> CO + Methyl-Co(III) corrinoid protein + CoA (R08433, EC 2.3.1.169). Catalysed by acetyl-CoA synthase: THC_1762. Alternatively: Tetrahydrofolate + Acetyl-CoA <=> 5-Methyltetrahydrofolate + CoA + CO (R10243, EC 2.1.1.258, 2.3.1.169). Catalysed by acetyl-CoA decarbonylase/synthase, CODH/ACS complex subunit gamma: THC_1763; acetyl-CoA synthase: THC_1762; 5-methyltetrahydrofolate corrinoid/iron sulfur protein methyltransferase: THC_1765.

Further reactions:
Acetyl-CoA => Malonyl-CoA. ATP + Acetyl-CoA + HCO3- <=> ADP + Orthophosphate + Malonyl-CoA (R00742, EC 6.4.1.2). Catalysed by acetyl-CoA carboxylase carboxyl transferase subunit alpha: THC_1800.
Acetate => Acetyl-CoA. ATP + Acetate + CoA <=> AMP + Diphosphate + Acetyl-CoA (R00235, EC 6.2.1.1). Catalysed by acetyl-CoA synthetase: THC_0109.
